Fatty acid beta-oxidation in Gellertiella hungarica

Class: Lipid metabolism. Proteins placed by automatic annotation (unreviewed entries).

Member: 3-hydroxyacyl-CoA dehydrogenase (EC 1.1.1.35). Genes: GGR23_001102 (A0A7W6NK18), GGR23_003128 (A0A7W6NLY5)
  a (3S)-3-hydroxyacyl-CoA + NAD(+) = a 3-oxoacyl-CoA + NADH + H(+) [RHEA:22432]
